Organism: Vigna angularis
Source: PlantRegMap
Method: promoter scan with the factor's binding motif, no further support

Genes with the motif in their promoter (1596):
Vang0002ss00200, Vang0002ss00370, Vang0002ss00510, Vang0002ss00920, Vang0002ss01300, Vang0002ss01460, Vang0002ss01480, Vang0002ss01870, Vang0002ss02010, Vang0002ss02030, Vang0002ss02210, Vang0004ss00350, Vang0004ss00380, Vang0004ss00390, Vang0004ss00790, Vang0004ss00930, Vang0004ss00980, Vang0004ss00990, Vang0005s00070, Vang0005s00640, Vang0005s00770, Vang0005s00780, Vang0005s00930, Vang0005s00980, Vang0005s01100,
Vang0005s01200, Vang0005s01390, Vang0005s01790, Vang0010ss00420, Vang0010ss00680, Vang0010ss00780, Vang0010ss01260, Vang0010ss01320, Vang0010ss01380, Vang0010ss01670, Vang0010ss02020, Vang0010ss02360, Vang0010ss02400, Vang0010ss02510, Vang0010ss02800, Vang0010ss02900, Vang0010ss03020, Vang0010ss03260, Vang0011ss00070, Vang0011ss00240, Vang0013ss00490, Vang0013ss00590, Vang0013ss00700, Vang0013ss00720, Vang0013ss00830,
Vang0013ss00900, Vang0013ss01170, Vang0013ss01180, Vang0017s00130, Vang0017s00370, Vang0017s00410, Vang0017s00520, Vang0017s00580, Vang0017s01140, Vang0017s01150, Vang0021ss00160, Vang0021ss00170, Vang0021ss00200, Vang0021ss00760, Vang0021ss00950, Vang0021ss00970, Vang0021ss01040, Vang0021ss01170, Vang0021ss01360, Vang0021ss01660, Vang0021ss01730, Vang0021ss01820, Vang0021ss01920, Vang0021ss01930, Vang0021ss01950,
Vang0021ss02060, Vang0021ss02100, Vang0021ss02280, Vang0021ss02850, Vang0022ss00450, Vang0022ss00510, Vang0022ss00630, Vang0022ss00750, Vang0022ss01120, Vang0022ss01250, Vang0022ss01290, Vang0022ss01400, Vang0022ss01440, Vang0022ss01540, Vang0022ss01710, Vang0022ss01750, Vang0022ss01870, Vang0022ss02010, Vang0022ss02050, Vang0022ss02520, Vang0022ss02640, Vang0022ss02690, Vang0022ss02720, Vang0022ss02750, Vang0022ss02830,
Vang0022ss02870, Vang0022ss03050, Vang0022ss03230, Vang0022ss03480, Vang0022ss03560, Vang0022ss03720, Vang0022ss03910, Vang0022ss03940, Vang0022ss04080, Vang0022ss04430, Vang0022ss04470, Vang0022ss04510, Vang0022ss04540, Vang0022ss04560, Vang0022ss04630, Vang0022ss04660, Vang0026ss00150, Vang0026ss00360, Vang0026ss00560, Vang0027ss00150, Vang0027ss00200, Vang0027ss00450, Vang0027ss00590, Vang0027ss00770, Vang0027ss00780,
Vang0029ss00230, Vang0029ss00240, Vang0029ss00270, Vang0029ss00320, Vang0029ss00580, Vang0029ss00630, Vang0029ss00830, Vang0032ss00040, Vang0032ss00150, Vang0032ss00370, Vang0032ss00410, Vang0032ss00480, Vang0032ss00530, Vang0032ss00740, Vang0032ss00770, Vang0032ss01160, Vang0032ss01210, Vang0032ss01300, Vang0032ss01560, Vang0032ss02030, Vang0033ss00100, Vang0033ss00110, Vang0033ss00160, Vang0033ss00210, Vang0033ss00570,
Vang0033ss00630, Vang0033ss00740, Vang0033ss00940, Vang0033ss01480, Vang0033ss01520, Vang0033ss01720, Vang0033ss01790, Vang0038s00100, Vang0038s00170, Vang0038s00270, Vang0038s00510, Vang0038s00680, Vang0039ss00100, Vang0039ss00110, Vang0039ss00360, Vang0039ss00440, Vang0039ss00540, Vang0039ss00670, Vang0039ss00840, Vang0039ss01110, Vang0039ss01180, Vang0039ss01370, Vang0039ss01480, Vang0039ss01500, Vang0039ss01610,
Vang0039ss01640, Vang0039ss01790, Vang0041s00020, Vang0041s00340, Vang0041s00410, Vang0041ss00020, Vang0041ss00280, Vang0045ss00050, Vang0045ss00180, Vang0045ss00700, Vang0045ss00730, Vang0045ss00790, Vang0045ss01090, Vang0045ss01360, Vang0045ss01470, Vang0045ss01510, Vang0045ss01740, Vang0051s00280, Vang0052ss00140, Vang0052ss00340, Vang0052ss00370, Vang0052ss00400, Vang0057s00130, Vang0057s00220, Vang0057s00530,
Vang0057s00610, Vang0057ss00170, Vang0057ss00940, Vang0057ss00960, Vang0057ss01010, Vang0057ss01040, Vang0057ss01120, Vang0057ss01150, Vang0057ss01220, Vang0057ss01270, Vang0057ss01680, Vang0057ss01720, Vang0057ss02010, Vang0057ss02280, Vang0058ss00030, Vang0058ss00220, Vang0058ss00240, Vang0058ss00600, Vang0058ss00780, Vang0062ss00260, Vang0062ss00290, Vang0062ss00670, Vang0063ss00080, Vang0063ss00330, Vang0063ss00390,
Vang0063ss00520, Vang0064ss00110, Vang0064ss00510, Vang0064ss00710, Vang0064ss00790, Vang0064ss00810, Vang0064ss00850, Vang0065s00020, Vang0065s00540, Vang0065s00570, Vang0065ss00170, Vang0065ss00180, Vang0069ss00220, Vang0069ss00750, Vang0069ss00930, Vang0069ss00940, Vang0069ss01710, Vang0069ss01790, Vang0069ss01900, Vang0070s00060, Vang0070s00180, Vang0070s00510, Vang0071ss00200, Vang0071ss00240, Vang0071ss00250,
Vang0071ss00500, Vang0071ss00520, Vang0071ss00660, Vang0071ss01110, Vang0076s00030, Vang0076s00040, Vang0076s00250, Vang0076s00320, Vang0076s00440, Vang0076s00480, Vang0076s00500, Vang0076s00510, Vang0082s00100, Vang0082s00300, Vang0082s00410, Vang0087s00180, Vang0087s00330, Vang0087s00480, Vang0090s00070, Vang0090s00150, Vang0103s00100, Vang0103s00200, Vang0103s00270, Vang0103s00290, Vang0103s00350,
Vang0109s00230, Vang0109s00470, Vang0109s00590, Vang0110s00330, Vang0110s00380, Vang0112s00050, Vang0112s00090, Vang0112s00350, Vang0112s00440, Vang0114s00060, Vang0114s00100, Vang0114s00460, Vang0121s00170, Vang0121s00580, Vang0121s00720, Vang0126s00020, Vang0126s00250, Vang0134s00060, Vang0134s00100, Vang0134s00390, Vang0134s00590, Vang0134s00600, Vang0134s00660, Vang0137s00110, Vang0145s00080,
Vang0145s00180, Vang0145s00220, Vang0145s00260, Vang0145s00470, Vang0145s00570, Vang0148s00060, Vang0148s00180, Vang0148s00250, Vang0148s00270, Vang0149s00160, Vang0149s00260, Vang0149s00330, Vang0155s00130, Vang0155s00420, Vang0156s00310, Vang0156s00350, Vang0156s00490, Vang0159s00090, Vang0159s00170, Vang0159s00410, Vang0159s00430, Vang0159s00550, Vang0159s00640, Vang0162s00050, Vang0162s00170,
Vang0164s00160, Vang0164s00310, Vang0171s00170, Vang0171s00180, Vang0171s00260, Vang0172s00090, Vang0174s00330, Vang0176s00180, Vang0176s00400, Vang0184s00040, Vang0184s00150, Vang0184s00530, Vang0189s00180, Vang0189s00190, Vang0189s00240, Vang0190s00060, Vang0190s00080, Vang0190s00240, Vang0196s00060, Vang0197s00130, Vang01g00010, Vang01g00050, Vang01g00080, Vang01g00300, Vang01g00960,
Vang01g01040, Vang01g01220, Vang01g01310, Vang01g01550, Vang01g01660, Vang01g01840, Vang01g02260, Vang01g02330, Vang01g02630, Vang01g02900, Vang01g03060, Vang01g03090, Vang01g03240, Vang01g03440, Vang01g03820, Vang01g03850, Vang01g03900, Vang01g03940, Vang01g04190, Vang01g04200, Vang01g04380, Vang01g04470, Vang01g04850, Vang01g04860, Vang01g04980,
Vang01g05020, Vang01g05160, Vang01g05370, Vang01g05690, Vang01g05700, Vang01g05730, Vang01g05770, Vang01g05870, Vang01g05960, Vang01g06020, Vang01g06220, Vang01g06320, Vang01g06550, Vang01g06710, Vang01g06810, Vang01g07450, Vang01g07580, Vang01g07690, Vang01g07830, Vang01g08050, Vang01g08060, Vang01g08190, Vang01g08560, Vang01g08650, Vang01g08710,
Vang01g08800, Vang01g08830, Vang01g09170, Vang01g09210, Vang01g09240, Vang01g09270, Vang01g09280, Vang01g09420, Vang01g09450, Vang01g09850, Vang01g09930, Vang01g10120, Vang01g10150, Vang01g10210, Vang01g10360, Vang01g10480, Vang01g10620, Vang01g10650, Vang01g10710, Vang01g10720, Vang01g11540, Vang01g11570, Vang01g11580, Vang01g11820, Vang01g12600,
Vang01g12650, Vang01g12770, Vang01g12790, Vang01g12930, Vang01g13020, Vang01g13110, Vang01g13170, Vang01g13420, Vang01g13810, Vang01g13820, Vang01g14020, Vang01g14140, Vang01g14320, Vang01g14590, Vang01g14630, Vang01g14650, Vang01g14810, Vang01g15030, Vang01g15070, Vang01g15250, Vang01g15310, Vang01g15400, Vang01g15900, Vang01g16000, Vang01g16370,
Vang01g16430, Vang01g16650, Vang01g16700, Vang01g16750, Vang01g16980, Vang01g17380, Vang01g17500, Vang01g17680, Vang01g17780, Vang01g17810, Vang01g17840, Vang01g18290, Vang01g18380, Vang01g18530, Vang01g18680, Vang01g18690, Vang01g18850, Vang01g18870, Vang01g18900, Vang01g19220, Vang01g19370, Vang0200s00250, Vang0200s00260, Vang0203s00100, Vang0203s00200,
Vang0203s00300, Vang0204s00050, Vang0204s00090, Vang0204s00150, Vang0205s00080, Vang0206s00060, Vang0206s00170, Vang0214s00140, Vang0216s00180, Vang0216s00190, Vang0216s00220, Vang0216s00230, Vang0216s00260, Vang0216s00290, Vang0216s00400, Vang0216s00460, Vang0217s00160, Vang0217s00320, Vang0221s00190, Vang0228s00050, Vang0229s00050, Vang0229s00170, Vang0229s00320, Vang0229s00390, Vang0236s00080,
Vang0236s00200, Vang0236s00410, Vang0238s00010, Vang0238s00020, Vang0238s00050, Vang0250s00080, Vang0250s00200, Vang0254s00170, Vang0254s00240, Vang0254s00280, Vang0255s00080, Vang0255s00170, Vang0256s00120, Vang0256s00140, Vang0256s00180, Vang0256s00240, Vang0259s00050, Vang0259s00110, Vang0259s00160, Vang0260s00110, Vang0262s00090, Vang0262s00110, Vang0262s00180, Vang0263s00060, Vang0263s00070,
Vang0268s00390, Vang0268s00420, Vang0276s00150, Vang0276s00280, Vang0279s00070, Vang0286s00070, Vang0291s00130, Vang0295s00030, Vang0295s00230, Vang02g00100, Vang02g00190, Vang02g00200, Vang02g00250, Vang02g00290, Vang02g00580, Vang02g00660, Vang02g00690, Vang02g00990, Vang02g01210, Vang02g01220, Vang02g01440, Vang02g01890, Vang02g01900, Vang02g02420, Vang02g02630,
Vang02g02830, Vang02g02860, Vang02g02940, Vang02g03190, Vang02g03410, Vang02g03490, Vang02g03620, Vang02g03820, Vang02g04040, Vang02g04180, Vang02g04330, Vang02g04550, Vang02g04850, Vang02g04940, Vang02g05130, Vang02g05280, Vang02g05700, Vang02g05770, Vang02g05780, Vang02g05830, Vang02g06080, Vang02g06150, Vang02g06300, Vang02g06480, Vang02g06580,
Vang02g06640, Vang02g06760, Vang02g07310, Vang02g07730, Vang02g07820, Vang02g07840, Vang02g08350, Vang02g08730, Vang02g09040, Vang02g09210, Vang02g09250, Vang02g09390, Vang02g09550, Vang02g09600, Vang02g09750, Vang02g10050, Vang02g10270, Vang02g10290, Vang02g10340, Vang02g11170, Vang02g11300, Vang02g11610, Vang02g11980, Vang02g12080, Vang02g12130,
Vang02g12180, Vang02g12300, Vang02g12510, Vang02g12590, Vang02g12960, Vang02g12990, Vang02g13120, Vang02g13700, Vang02g13810, Vang02g14340, Vang02g14550, Vang02g14620, Vang02g14630, Vang02g14640, Vang02g14720, Vang02g15240, Vang02g15300, Vang02g15530, Vang02g15800, Vang0300s00050, Vang0300s00220, Vang0304s00230, Vang0306s00060, Vang0308s00010, Vang0308s00100,
Vang0308s00110, Vang0308s00150, Vang0308s00180, Vang0308s00190, Vang0308s00200, Vang0309s00120, Vang0309s00190, Vang0309s00350, Vang0312s00050, Vang0312s00070, Vang0312s00080, Vang0313s00060, Vang0313s00160, Vang0313s00170, Vang0318s00050, Vang0319s00150, Vang0322s00060, Vang0326s00030, Vang0332s00040, Vang0333s00060, Vang0333s00140, Vang0333s00170, Vang0340s00120, Vang0345s00010, Vang0345s00050,
Vang0346s00030, Vang0346s00130, Vang0346s00170, Vang0349s00150, Vang0351s00080, Vang0351s00170, Vang0357s00020, Vang0361s00100, Vang0361s00220, Vang0364s00040, Vang0367s00010, Vang0372s00070, Vang0372s00100, Vang0372s00160, Vang0376s00010, Vang0376s00050, Vang0376s00130, Vang0380s00170, Vang0387s00020, Vang0387s00040, Vang0387s00360, Vang0393s00060, Vang0393s00100, Vang0393s00120, Vang0394s00020,
Vang0394s00050, Vang0394s00100, Vang03g00440, Vang03g00510, Vang03g00520, Vang03g00540, Vang03g00630, Vang03g00740, Vang03g00910, Vang03g00970, Vang03g01010, Vang03g01310, Vang03g01320, Vang03g01570, Vang03g01610, Vang03g02040, Vang03g02370, Vang03g02440, Vang03g02530, Vang03g02600, Vang03g02750, Vang03g03160, Vang03g03190, Vang03g03480, Vang03g03490,
Vang03g03550, Vang03g03680, Vang03g03940, Vang03g03990, Vang03g04000, Vang03g04110, Vang03g04220, Vang03g04240, Vang03g04460, Vang03g04570, Vang03g04650, Vang03g04920, Vang03g05150, Vang03g05230, Vang03g05390, Vang03g05990, Vang03g06130, Vang03g06310, Vang03g06350, Vang03g06360, Vang03g06430, Vang03g06770, Vang03g06850, Vang03g06860, Vang03g07050,
Vang03g07100, Vang03g07170, Vang03g07250, Vang03g07320, Vang03g07620, Vang03g08070, Vang03g08190, Vang03g08430, Vang03g08660, Vang03g08780, Vang03g08830, Vang03g09000, Vang03g09010, Vang03g09160, Vang03g09280, Vang03g09400, Vang03g09510, Vang03g09690, Vang03g09730, Vang03g09780, Vang03g09820, Vang03g09830, Vang03g09870, Vang03g10010, Vang03g10180,
Vang03g10220, Vang03g10370, Vang03g10500, Vang03g10860, Vang03g10870, Vang03g10980, Vang03g11140, Vang03g11170, Vang03g11210, Vang03g11690, Vang03g12020, Vang03g12280, Vang03g12820, Vang03g12830, Vang03g13050, Vang03g13180, Vang03g13200, Vang03g13300, Vang03g13320, Vang03g13340, Vang03g13450, Vang03g13880, Vang03g14430, Vang03g14510, Vang03g14650,
Vang03g14760, Vang03g14990, Vang03g15020, Vang03g15060, Vang03g15460, Vang03g15470, Vang03g15570, Vang03g15700, Vang03g15770, Vang03g15810, Vang03g15850, Vang03g16200, Vang03g16460, Vang03g16490, Vang03g16590, Vang03g16660, Vang03g17400, Vang03g17450, Vang0402s00100, Vang0402s00130, Vang0407s00090, Vang0407s00180, Vang0407s00190, Vang0408s00120, Vang0411s00070,
Vang0411s00100, Vang0419s00020, Vang0438s00030, Vang0439s00060, Vang0439s00090, Vang0441s00020, Vang0444s00100, Vang0444s00110, Vang0447s00020, Vang0449s00120, Vang0450s00030, Vang0453s00170, Vang0454s00060, Vang0454s00070, Vang0461s00050, Vang0470s00010, Vang0471s00090, Vang0472s00070, Vang0477s00010, Vang0477s00080, Vang0488s00040, Vang0496s00030, Vang0496s00120, Vang04g00320, Vang04g00680,
Vang04g00790, Vang04g00850, Vang04g00990, Vang04g01280, Vang04g01330, Vang04g01410, Vang04g01540, Vang04g01790, Vang04g02140, Vang04g02640, Vang04g02650, Vang04g02730, Vang04g03040, Vang04g03370, Vang04g03480, Vang04g03620, Vang04g03700, Vang04g04200, Vang04g04300, Vang04g04390, Vang04g04460, Vang04g04570, Vang04g04700, Vang04g04740, Vang04g04770,
Vang04g04880, Vang04g05000, Vang04g05190, Vang04g05220, Vang04g05390, Vang04g05720, Vang04g05950, Vang04g06240, Vang04g06310, Vang04g06490, Vang04g06560, Vang04g06860, Vang04g07500, Vang04g07860, Vang04g08020, Vang04g08180, Vang04g08190, Vang04g08230, Vang04g08270, Vang04g08330, Vang04g08420, Vang04g08480, Vang04g08570, Vang04g08610, Vang04g08710,
Vang04g08760, Vang04g08800, Vang04g08850, Vang04g09360, Vang04g09370, Vang04g09420, Vang04g09440, Vang04g09520, Vang04g09550, Vang04g09660, Vang04g09870, Vang04g10010, Vang04g10130, Vang04g10180, Vang04g10450, Vang04g10500, Vang04g10510, Vang04g10520, Vang04g10810, Vang04g10830, Vang04g11340, Vang04g11360, Vang04g12210, Vang04g12270, Vang04g12280,
Vang04g12420, Vang04g12930, Vang04g12950, Vang04g12960, Vang04g13070, Vang04g13100, Vang04g13140, Vang04g13150, Vang04g13190, Vang04g13200, Vang04g13260, Vang04g13330, Vang04g13370, Vang04g13430, Vang04g14470, Vang04g14480, Vang04g14710, Vang04g14720, Vang04g14760, Vang04g14800, Vang04g15320, Vang04g15340, Vang04g15540, Vang04g15590, Vang04g15600,
Vang04g15820, Vang04g15880, Vang04g16030, Vang04g16130, Vang04g16150, Vang04g16290, Vang04g16480, Vang04g16510, Vang04g16620, Vang04g16630, Vang04g16730, Vang04g16860, Vang04g16900, Vang04g16990, Vang04g17330, Vang04g17370, Vang04g17410, Vang04g17460, Vang04g17680, Vang04g17750, Vang04g17940, Vang0502s00040, Vang0510s00040, Vang0531s00100, Vang0533s00020,
Vang0533s00070, Vang0535s00030, Vang0537s00080, Vang0544s00050, Vang0549s00050, Vang0568s00040, Vang0571s00060, Vang0575s00060, Vang0578s00050, Vang0578s00130, Vang0581s00040, Vang0586s00020, Vang0588s00010, Vang05g00310, Vang05g00360, Vang05g00370, Vang05g00780, Vang05g00890, Vang05g00950, Vang05g00970, Vang05g01100, Vang05g01270, Vang05g01300, Vang05g01610, Vang05g01840,
Vang05g01850, Vang05g02100, Vang05g02160, Vang05g02180, Vang05g02570, Vang05g02760, Vang05g03030, Vang05g03340, Vang05g03360, Vang05g03760, Vang05g03850, Vang05g04010, Vang05g04100, Vang05g04520, Vang05g04590, Vang05g04640, Vang05g04750, Vang05g04850, Vang05g05050, Vang05g05170, Vang05g05460, Vang05g05950, Vang05g06040, Vang05g06440, Vang05g06470,
Vang05g06630, Vang05g06690, Vang05g07260, Vang05g07360, Vang05g07420, Vang05g08140, Vang05g08160, Vang05g08240, Vang05g08870, Vang05g08950, Vang05g09150, Vang05g09310, Vang05g09350, Vang05g09460, Vang05g09530, Vang05g10110, Vang05g10200, Vang05g10230, Vang05g10390, Vang05g10420, Vang05g10440, Vang05g10530, Vang05g10600, Vang05g10610, Vang05g10630,
Vang05g10660, Vang0607s00020, Vang0613s00090, Vang0623s00110, Vang0623s00120, Vang0623s00130, Vang0627s00070, Vang0635s00050, Vang0638s00010, Vang0645s00080, Vang0652s00050, Vang0653s00050, Vang0654s00010, Vang0674s00020, Vang0684s00050, Vang06g00640, Vang06g00740, Vang06g00910, Vang06g01060, Vang06g01220, Vang06g01310, Vang06g01370, Vang06g01410, Vang06g01460, Vang06g01500,
Vang06g01540, Vang06g01790, Vang06g01900, Vang06g01940, Vang06g02260, Vang06g02850, Vang06g02940, Vang06g03200, Vang06g03270, Vang06g03860, Vang06g03920, Vang06g04170, Vang06g04370, Vang06g04380, Vang06g04560, Vang06g04580, Vang06g04610, Vang06g04660, Vang06g05170, Vang06g05330, Vang06g05490, Vang06g05510, Vang06g05570, Vang06g05660, Vang06g05750,
Vang06g05930, Vang06g06090, Vang06g06230, Vang06g06540, Vang06g06820, Vang06g07020, Vang06g07060, Vang06g07100, Vang06g07640, Vang06g08130, Vang06g08430, Vang06g08480, Vang06g08580, Vang06g08620, Vang06g08760, Vang06g08810, Vang06g08840, Vang06g08890, Vang06g08910, Vang06g09330, Vang06g09440, Vang06g09700, Vang06g09910, Vang06g09980, Vang06g10060,
Vang06g10110, Vang06g10390, Vang06g10820, Vang06g10850, Vang06g10860, Vang06g10920, Vang06g11000, Vang06g11060, Vang06g11110, Vang06g11120, Vang06g11290, Vang06g11310, Vang06g11600, Vang06g11610, Vang06g11820, Vang06g11960, Vang06g12060, Vang06g12100, Vang06g12310, Vang06g12790, Vang06g12800, Vang06g12870, Vang06g13010, Vang06g13030, Vang06g13080,
Vang06g13120, Vang06g13150, Vang06g13310, Vang06g13410, Vang06g13480, Vang06g13550, Vang06g13570, Vang06g13780, Vang06g13940, Vang06g13950, Vang06g14100, Vang06g14370, Vang06g14400, Vang06g14510, Vang06g14630, Vang06g14680, Vang06g14690, Vang06g14780, Vang06g14910, Vang06g14950, Vang06g14980, Vang06g15030, Vang06g15040, Vang06g15950, Vang06g15980,
Vang06g16000, Vang06g16440, Vang06g16610, Vang06g16660, Vang06g17020, Vang06g17180, Vang06g17270, Vang06g17290, Vang06g17410, Vang06g17460, Vang06g17690, Vang06g18090, Vang06g18140, Vang06g18180, Vang06g18230, Vang06g18510, Vang06g18560, Vang06g18580, Vang06g18600, Vang06g18610, Vang06g18790, Vang06g19210, Vang06g19370, Vang06g19480, Vang06g19630,
Vang06g19700, Vang06g19730, Vang06g19780, Vang06g20000, Vang06g20040, Vang06g20050, Vang06g20130, Vang06g20200, Vang06g20320, Vang06g20370, Vang06g20450, Vang06g20980, Vang06g21470, Vang06g21770, Vang06g22100, Vang06g22150, Vang06g22160, Vang06g22350, Vang06g22500, Vang06g22660, Vang06g22690, Vang06g22700, Vang06g22810, Vang06g22880, Vang06g23340,
Vang06g23550, Vang06g23670, Vang06g23740, Vang06g23780, Vang06g23850, Vang06g23920, Vang06g23990, Vang06g24360, Vang06g24690, Vang06g24900, Vang06g25070, Vang06g25180, Vang06g25450, Vang06g25580, Vang06g25690, Vang06g25720, Vang0706s00060, Vang0711s00030, Vang0715s00010, Vang0716s00020, Vang0719s00020, Vang0726s00030, Vang0727s00040, Vang0731s00040, Vang0733s00030,
Vang0733s00080, Vang0742s00020, Vang0746s00040, Vang0751s00040, Vang0758s00010, Vang0763s00020, Vang0767s00010, Vang0767s00020, Vang0767s00040, Vang0776s00040, Vang0779s00020, Vang0784s00040, Vang0789s00040, Vang0790s00020, Vang0790s00030, Vang0796s00010, Vang0796s00030, Vang07g00140, Vang07g00180, Vang07g00200, Vang07g00320, Vang07g00540, Vang07g00680, Vang07g00690, Vang07g00840,
Vang07g00950, Vang07g01020, Vang07g01220, Vang07g01250, Vang07g01260, Vang07g01600, Vang07g01900, Vang07g02010, Vang07g02070, Vang07g02100, Vang07g02120, Vang07g02210, Vang07g02310, Vang07g02320, Vang07g02750, Vang07g02770, Vang07g02900, Vang07g03050, Vang07g03200, Vang07g03300, Vang07g03440, Vang07g03690, Vang07g03810, Vang07g04220, Vang07g04370,
Vang07g04460, Vang07g04480, Vang07g04570, Vang07g04720, Vang07g05250, Vang07g05450, Vang07g05570, Vang07g05670, Vang07g05760, Vang07g05920, Vang07g05980, Vang07g06030, Vang07g06190, Vang07g06250, Vang07g06830, Vang07g06890, Vang07g07010, Vang07g07030, Vang07g07170, Vang07g07280, Vang07g07720, Vang07g07780, Vang07g08090, Vang07g08170, Vang07g08350,
Vang07g08390, Vang07g08560, Vang0800s00020, Vang0801s00010, Vang0841s00010, Vang0847s00020, Vang0857s00050, Vang0857s00100, Vang0869s00030, Vang0870s00030, Vang0892s00010, Vang0893s00010, Vang0894s00010, Vang08g00020, Vang08g00040, Vang08g00090, Vang08g00130, Vang08g00540, Vang08g00660, Vang08g00810, Vang08g01000, Vang08g01120, Vang08g01240, Vang08g01650, Vang08g02020,
Vang08g02230, Vang08g02380, Vang08g02500, Vang08g02730, Vang08g03000, Vang08g03240, Vang08g03280, Vang08g03360, Vang08g04080, Vang08g04140, Vang08g04200, Vang08g04310, Vang08g04400, Vang08g04540, Vang08g04640, Vang08g04730, Vang08g04840, Vang08g05000, Vang08g05050, Vang08g05060, Vang08g05190, Vang08g05310, Vang08g05750, Vang08g05850, Vang08g06440,
Vang08g06520, Vang08g06610, Vang0927s00030, Vang0932s00010, Vang0944s00010, Vang0945s00010, Vang0949s00030, Vang0949s00040, Vang0958s00010, Vang0961s00020, Vang0968s00020, Vang0970s00020, Vang0972s00020, Vang0976s00020, Vang0987s00040, Vang0987s00050, Vang0994s00040, Vang0999s00010, Vang09g00070, Vang09g00380, Vang09g00560, Vang09g00740, Vang09g00820, Vang09g00980, Vang09g01140,
Vang09g01340, Vang09g01420, Vang09g01630, Vang09g01900, Vang09g02160, Vang09g02340, Vang09g02480, Vang09g02830, Vang09g02920, Vang09g02970, Vang09g03230, Vang09g03250, Vang09g03450, Vang09g03550, Vang09g03640, Vang09g03770, Vang09g04250, Vang09g04580, Vang09g05050, Vang09g05100, Vang09g05170, Vang09g05360, Vang09g05470, Vang09g05690, Vang09g05890,
Vang09g06260, Vang09g06530, Vang09g06550, Vang09g06680, Vang09g06820, Vang09g06840, Vang09g07470, Vang09g07650, Vang09g08660, Vang09g08780, Vang09g08810, Vang09g08920, Vang09g09050, Vang09g09160, Vang1005s00010, Vang1012s00010, Vang1049s00010, Vang1086s00020, Vang1097s00020, Vang10g00010, Vang10g00240, Vang10g00300, Vang10g00390, Vang10g00430, Vang10g00610,
Vang10g00700, Vang10g00890, Vang10g01040, Vang10g01100, Vang10g01140, Vang10g01210, Vang10g01230, Vang10g01380, Vang10g01410, Vang10g01630, Vang10g02260, Vang10g02430, Vang10g02540, Vang10g03290, Vang10g03510, Vang10g03770, Vang10g03860, Vang10g03960, Vang10g04070, Vang10g04340, Vang10g04460, Vang10g04470, Vang10g04620, Vang10g04630, Vang10g04800,
Vang10g05300, Vang10g05430, Vang10g05440, Vang10g05520, Vang10g05530, Vang10g05560, Vang10g05760, Vang10g06360, Vang10g06430, Vang10g06730, Vang10g06870, Vang10g06910, Vang10g07040, Vang10g07160, Vang1107s00010, Vang1155s00010, Vang1168s00010, Vang1181s00010, Vang1189s00020, Vang11g00090, Vang11g00190, Vang11g00220, Vang11g00360, Vang11g00690, Vang11g00730,
Vang11g00740, Vang11g01060, Vang11g01260, Vang11g01690, Vang11g02240, Vang11g02250, Vang11g02460, Vang11g02500, Vang11g02660, Vang11g02690, Vang11g02990, Vang11g03030, Vang11g03110, Vang11g03210, Vang11g03340, Vang11g03390, Vang11g03610, Vang11g03840, Vang11g03950, Vang11g04000, Vang11g04030, Vang11g04040, Vang11g04560, Vang11g04860, Vang11g05070,
Vang11g05090, Vang11g05110, Vang11g05230, Vang11g05370, Vang11g05500, Vang11g05720, Vang11g05810, Vang11g06010, Vang11g06190, Vang11g06230, Vang11g06290, Vang11g06500, Vang11g06760, Vang11g06800, Vang11g07300, Vang11g07320, Vang11g07570, Vang11g07650, Vang11g07800, Vang11g07810, Vang11g08140, Vang11g08270, Vang11g08380, Vang11g08480, Vang11g08800,
Vang11g09640, Vang11g09650, Vang11g09940, Vang11g10180, Vang11g10190, Vang11g10390, Vang11g10540, Vang11g11600, Vang11g11680, Vang11g12520, Vang11g12700, Vang11g12720, Vang11g13130, Vang11g13140, Vang11g13160, Vang11g13400, Vang11g13850, Vang11g13860, Vang11g13910, Vang11g14090, Vang11g14260, Vang11g14310, Vang11g14320, Vang11g14620, Vang11g14720,
Vang11g14800, Vang11g14950, Vang11g14960, Vang11g14990, Vang11g15450, Vang11g15500, Vang11g15520, Vang11g15660, Vang11g15670, Vang11g15740, Vang11g15960, Vang11g16170, Vang11g16230, Vang11g16470, Vang11g16610, Vang11g16730, Vang11g16850, Vang11g16880, Vang11g16940, Vang11g17130, Vang11g17270, Vang11g17410, Vang11g17550, Vang11g17700, Vang11g18050,
Vang11g18060, Vang11g18130, Vang11g18200, Vang11g18690, Vang11g19030, Vang1233s00010, Vang1281s00020, Vang1445s00010, Vang1709s00010, Vang1879s00010, Vang1905s00010, Vang1927s00010, Vang2017s00010, Vang2039s00010, Vang2092s00010, Vang2178s00010, Vang2268s00010, Vang2449s00010, Vang2724s00010, Vang2871s00010, Vang3113s00010

Regulon: Vang07g02210 targets
